Glycogen biosynthesis in Desulfosporosinus orientis DSM 765

Class: Glycan biosynthesis. Proteins placed by automatic annotation (unreviewed entries).

Member: glucose-1-phosphate adenylyltransferase (EC 2.7.7.27). Genes: glgC (Desor_2277, G7WB93)
  alpha-D-glucose 1-phosphate + ATP + H(+) = ADP-alpha-D-glucose + diphosphate [RHEA:12120]
Member: starch synthase (EC 2.4.1.21). Genes: glgA (Desor_2279, G7WB95)
  [(1->4)-alpha-D-glucosyl](n) + ADP-alpha-D-glucose = [(1->4)-alpha-D-glucosyl](n+1) + ADP + H(+) [RHEA:18189]
Other members. Genes: glgB (Desor_2275, G7WB91)
